Path2Models BMID000000140760: Folate biosynthesis
Organism: Methanosaeta thermophila (strain DSM 6194 / PT)
9 reactions and 9 genes.
The model assigns no subsystems; reactions are grouped by the KEGG pathway of their KEGG reaction, so a group may be only a fragment of its pathway. Arrows are two-way because the pipeline did not curate directions.

- H2O + GTP <=> diphosphate(3-) + cyclic pyranopterin monophosphate hydrate in the intracellular. GTP 8,9-lyase (cyclic pyranopterin monophosphate-forming) (EC 4.1.99.18), encoded by moaC or moaA. KEGG R09394.
- cyclic pyranopterin monophosphate hydrate + 2 a sulfur acceptor <=> Molybdopterin in the intracellular. R09395, encoded by MTHE_RS00050 or MTHE_RS00055. KEGG R09395.
- 2-Amino-4-hydroxy-6-hydroxymethyl-7,8-dihydropteridine diphosphate + 4-aminobenzoate <=> diphosphate(3-) + 7,8-dihydropteroate in the intracellular. 2-amino-4-hydroxy-6-hydroxymethyl-7,8-dihydropteridine-diphosphate:4-aminobenzoate 2-amino-4-hydroxydihydropteridine-6-methenyltransferase (EC 2.5.1.15), encoded by folP or MetaCyc_GHKI_735_MONOMER or MetaCyc_GHKI_1511_MONOMER. KEGG R03067.
- H2O + 7,8-dihydropteroate <=> 4-aminobenzoate + 2-amino-6-(hydroxymethyl)-7,8-dihydropteridin-4-ol in the intracellular. 2-amino-4-hydroxy-6-hydroxymethyl-7,8-dihydropteridine:4-aminobenzoate 2-amino-4-hydroxydihydropteridine-6-methenyltransferase (EC 2.5.1.15), encoded by folP. KEGG R03066.
- 7,8-dihydroneopterin <=> glycolaldehyde + 2-amino-6-(hydroxymethyl)-7,8-dihydropteridin-4-ol in the intracellular. 2-amino-4-hydroxy-6-(D-erythro-1,2,3-trihydroxypropyl)-7,8-dihydropteridine glycolaldehyde-lyase (EC 4.1.2.25), no gene assigned. KEGG R03504.
- H(+) + 2-Amino-4-hydroxy-6-hydroxymethyl-7,8-dihydropteridine diphosphate + AMP <=> ATP + 2-amino-6-(hydroxymethyl)-7,8-dihydropteridin-4-ol in the intracellular. ATP:2-amino-4-hydroxy-6-hydroxymethyl-7,8-dihydropteridine 6'-pyrophosphotransferase (EC 2.7.6.3), no gene assigned. KEGG R03503.
- H(+) + H2O + 7-cyano-7-deazaguanine + ADP + phosphate <=> NH4(+) + ATP + 7-carboxy-7-deazaguanine in the intracellular. 7-carboxy-7-carbaguanine:ammonia ligase (ADP-forming) (EC 6.3.4.20), encoded by queC. KEGG R09978.
- phosphate + 7,8-dihydroneopterin <=> 7,8-dihydroneopterin 3'-phosphate(2-) + H2O in the intracellular. R04621 (EC 3.6.1.-), no gene assigned. KEGG R04621.
- H(+) + triphosphate(4-) + 6-pyruvoyl-5,6,7,8-tetrahydropterin <=> H(+) + 7,8-dihydroneopterin 3'-triphosphate(4-) in the intracellular. 2-amino-4-hydroxy-6-(erythro-1,2,3-trihydroxypropyl) dihydropteridine triphosphate lyase (EC 4.2.3.12), encoded by MetaCyc_GHKI_445_MONOMER. KEGG R04286.